Organism: Rhodoblastus acidophilus. Proteins placed by automatic annotation (unreviewed entries).

Sub-pathway: S-methyl-5-thio-alpha-D-ribose 1-phosphate from S-methyl-5'-thioadenosine (phosphorylase route)
Step 1 of 1: S-methyl-5'-thioadenosine phosphorylase (EC 2.4.2.28). Genes: mtnP (SAMN06265338_102530, A0A212R433)
  S-methyl-5'-thioadenosine + phosphate = 5-(methylsulfanyl)-alpha-D-ribose 1-phosphate + adenine [RHEA:11852]

Sub-pathway: L-methionine from S-methyl-5-thio-alpha-D-ribose 1-phosphate
Step 1 of 6: S-methyl-5-thioribose-1-phosphate isomerase (EC 5.3.1.23). Genes: mtnA (SAMN06265338_10971, A0A212RZS6)
  5-(methylsulfanyl)-alpha-D-ribose 1-phosphate = 5-(methylsulfanyl)-D-ribulose 1-phosphate [RHEA:19989]
  5-deoxy-alpha-D-ribose 1-phosphate = 5-deoxy-D-ribulose 1-phosphate [RHEA:61296]

Pathway: L-methionine biosynthesis via salvage pathway (amino-acid biosynthesis) in Rhodoblastus acidophilus.
